Organism: Solanum lycopersicum
Source: MapMan bin assignment (MapMan store resource 539)

Genes assigned to this bin (2):
- Solyc02g062910
- Solyc02g085650

MapMan bin: Protein biosynthesis > organelle machinery > mitochondrial ribosome biogenesis > large ribosomal subunit proteome > component mL103
Identifier: 17.6.1.2.39
Parent bin: Protein biosynthesis > organelle machinery > mitochondrial ribosome biogenesis > large ribosomal subunit proteome
